XMP biosynthesis via de novo pathway in Hoeflea phototrophica DFL-43

Class: Purine metabolism. Proteins placed by automatic annotation (unreviewed entries).

Sub-pathway: XMP from IMP
Step 1 of 1: IMP dehydrogenase (EC 1.1.1.205). Genes: guaB (HPDFL43_02050, A9D072)
  IMP + NAD(+) + H2O = XMP + NADH + H(+) [RHEA:11708]
